# External stimuli response > pathogen > pattern-triggered immunity (PTI) network > bacterial elicitor response > protein kinase (PCRK)

Organism: Schrenkiella parvula
Source: MapMan bin assignment (PLAZA 5.0)

Genes assigned to this bin (3):
- Sp3g08160
- Sp4g11750
- Sp4g21460

Identifier: 26.9.1.1.3
Parent bin: External stimuli response > pathogen > pattern-triggered immunity (PTI) network > bacterial elicitor response
